Pathway: Vasopressin-regulated water reabsorption - Sorex fumeus (smoky shrew)
KEGG pathway sfum04962
Organism: Sorex fumeus (smoky shrew) (Eukaryotes > Animals > Mammals > Eulipotyphla)
Projected from a reference pathway through KEGG orthologs, so not all of it need apply to this organism.
Class: Organismal Systems > Excretory system

[Interactions and regulation (reference wiring, genes placed by orthology)]
AVPR2 activates 130017394 [GNAS]/130017428 [GNAS].
130017394 [GNAS]/130017428 [GNAS] activates ADCY6/ADCY3/ADCY9.
ADCY6/ADCY3/ADCY9 activates 3',5'-Cyclic AMP.
3',5'-Cyclic AMP activates PRKACA/PRKACB.
PRKACA/PRKACB activates ARHGDIA/ARHGDIB/ARHGDIG and CREB1 group (CREB1, CREB3, CREB3L3, CREB3L4, CREB3L2, CREB3L1, CREB5).
PRKACA/PRKACB activates AQP2 by phosphorylation.
CREB1 group induces expression of AQP2.

[Genes]
AVPR2 (130017923): arginine vasopressin receptor 2 [K04228]
PRKACA (130028691): cAMP-dependent protein kinase catalytic subunit alpha [K04345; EC 2.7.11.11]
PRKACB (130032069): cAMP-dependent protein kinase catalytic subunit beta isoform X1 [K04345; EC 2.7.11.11]
130017394: guanine nucleotide-binding protein G(s) subunit alpha isoform X1 [K04632]
130017428: neuroendocrine secretory protein 55-like [K04632]
DCTN1 (130024693): (RefSeq) dynactin subunit 1 isoform X1 [K04648]
CREB1 (130020896): cyclic AMP-responsive element-binding protein 1 isoform X1 [K05870]
NSF (130035578): (RefSeq) vesicle-fusing ATPase [K06027; EC 3.6.4.6]
RAB5A (130037585): (RefSeq) ras-related protein Rab-5A [K07887]
RAB5B (130029163): (RefSeq) ras-related protein Rab-5B [K07888]
RAB5C (130035410): (RefSeq) ras-related protein Rab-5C [K07889]
RAB11A (130035186): (RefSeq) ras-related protein Rab-11A [K07904]
RAB11B (130022430): (RefSeq) ras-related protein Rab-11B [K07905]
ADCY3 (130031339): (RefSeq) adenylate cyclase type 3 [K08043; EC 4.6.1.1]
ADCY6 (130029208): (RefSeq) adenylate cyclase type 6 isoform X1 [K08046; EC 4.6.1.1]
ADCY9 (130042783): (RefSeq) adenylate cyclase type 9 [K08049; EC 4.6.1.1]
CREB5 (130027313): cyclic AMP-responsive element-binding protein 5 isoform X1 [K09047]
CREB3 (130026323): cyclic AMP-responsive element-binding protein 3 [K09048]
CREB3L3 (130028912): cyclic AMP-responsive element-binding protein 3-like protein 3 isoform X1 [K09048]
CREB3L4 (130031452): cyclic AMP-responsive element-binding protein 3-like protein 4 [K09048]
CREB3L2 (130032444): cyclic AMP-responsive element-binding protein 3-like protein 2 isoform X1 [K09048]
CREB3L1 (130038985): cyclic AMP-responsive element-binding protein 3-like protein 1 [K09048]
AQP2 (130029299): aquaporin-2 [K09865]
AQP4 (130045212): aquaporin-4 [K09866]
AQP3 (130026501): aquaporin-3 [K09876]
DYNC1H1 (130023130): dynein cytoplasmic 1 heavy chain [K10413]
DYNC2H1 (130024263): dynein cytoplasmic 2 heavy chain [K10414]
DYNC1I2 (130019635): dynein cytoplasmic 1 intermediate chain [K10415]
DYNC1I1 (130027391): dynein cytoplasmic 1 intermediate chain [K10415]
DYNC1LI1 (130037349): (RefSeq) cytoplasmic dynein 1 light intermediate chain 1 [K10416]
DYNC1LI2 (130043584): (RefSeq) cytoplasmic dynein 1 light intermediate chain 2 isoform X1 [K10416]
DYNC2LI1 (130038781): dynein cytoplasmic 2 light intermediate chain [K10417]
130040922: dynein light chain 1, cytoplasmic-like [K10418]
130019357: dynactin 2 [K10424]
DCTN2 (130026803): dynactin 2 [K10424]
DCTN4 (130032938): dynactin 4 [K10426]
DCTN5 (130045959): dynactin 5 [K10427]
DCTN6 (130026127): dynactin 6 [K10428]
ARHGDIA (130024954): Rho GDP-dissociation inhibitor [K12462]
ARHGDIB (130042437): Rho GDP-dissociation inhibitor [K12462]
ARHGDIG (130042838): Rho GDP-dissociation inhibitor [K12462]
STX4 (130044966): (RefSeq) syntaxin-4 isoform X1 [K13502]
